A KEGG organism pathway
Organism: Candidatus Lokiarchaeum ossiferum (Prokaryotes > Archaea > Promethearchaeota > Lokiarchaeum)
The steps and any description are KEGG's general ones. This genome's genes are matched to them by orthology.

## Reaction sequence 1 (genes listed for only part of it)
Step 1: Ammonia => L-Glutamine. ATP + L-Glutamate + Ammonia <=> ADP + Orthophosphate + L-Glutamine (R00253, EC 6.3.1.2). Catalysed by glutamine synthetase: NEF87_001353, NEF87_001499.
Step 2: L-Glutamine => Carbamoyl phosphate. 2 ATP + L-Glutamine + HCO3- + H2O <=> 2 ADP + Orthophosphate + L-Glutamate + Carbamoyl phosphate (R00575, EC 6.3.5.5). Catalysed by carbamoyl-phosphate synthase large subunit: NEF87_000750; carbamoyl-phosphate synthase small subunit: NEF87_000749.
Step 3: Carbamoyl phosphate => L-Citrulline. Carbamoyl phosphate + L-Ornithine <=> Orthophosphate + L-Citrulline (R01398, EC 2.1.3.3). Catalysed by ornithine carbamoyltransferase: NEF87_004675.
Step 4: L-Citrulline => N-(L-Arginino)succinate. Reaction R01954. No gene is listed for this step.
Step 5: N-(L-Arginino)succinate => L-Arginine. Reaction R01086. No gene is listed for this step.
Step 6: L-Arginine => CO2 + Ammonia. Reaction R13308. No gene is listed for this step.

## Further reactions
- N-Acetyl-L-citrulline => L-Citrulline. N-Acetyl-L-citrulline + H2O <=> Acetate + L-Citrulline (R09107, EC 3.5.1.16). Catalysed by acetylornithine deacetylase: NEF87_001730.
- N-Acetylornithine => L-Ornithine. N-Acetylornithine + H2O <=> Acetate + L-Ornithine (R00669, EC 3.5.1.16). Catalysed by acetylornithine deacetylase: NEF87_001730.
- L-Glutamate <=> Ammonia. L-Glutamate + NAD+ + H2O <=> 2-Oxoglutarate + Ammonia + NADH + H+ (R00243, EC 1.4.1.3). Catalysed by glutamate dehydrogenase (NAD(P)+): NEF87_004430, NEF87_004432.
- Ammonia <=> Carbamoyl phosphate. ATP + Ammonia + HCO3- <=> ADP + Carbamoyl phosphate + H2O (R00150, EC 2.7.2.2). Catalysed by carbamate kinase: NEF87_004674.
- L-Glutamate <=> Ammonia. L-Glutamate + NADP+ + H2O <=> 2-Oxoglutarate + Ammonia + NADPH + H+ (R00248, EC 1.4.1.3, 1.4.1.4). Catalysed by glutamate dehydrogenase (NAD(P)+): NEF87_004430, NEF87_004432; glutamate dehydrogenase (NADP+): NEF87_004433.
- L-Glutamine => Ammonia. L-Glutamine + H2O <=> L-Glutamate + Ammonia (R00256, EC 3.5.1.2, 6.3.5.5). Catalysed by carbamoyl-phosphate synthase large subunit: NEF87_000750; carbamoyl-phosphate synthase small subunit: NEF87_000749; phosphoribosylformylglycinamidine synthase subunit PurQ / glutaminase: NEF87_004563.
- 2-Oxoglutarate => L-Glutamate. L-Aspartate + 2-Oxoglutarate <=> Oxaloacetate + L-Glutamate (R00355, EC 2.6.1.1). Catalysed by aspartate aminotransferase: NEF87_000606.

The pathway described above: Arginine biosynthesis - Candidatus Lokiarchaeum ossiferum
KEGG pathway lob00220
Class: Metabolism > Amino acid metabolism
